Lanosterol synthase (Lss, UniProt Q62811)

Organism: Rattus norvegicus
EC: 5.4.99.7

Function:
Catalyzes the cyclization of (S)-2,3 oxidosqualene to lanosterol, a reaction that forms the sterol nucleus. Through the production of lanosterol may regulate lens protein aggregation and increase transparency.

Reactions catalysed:
(S)-2,3-Epoxysqualene => Lanosterol